L-lysine degradation via saccharopine pathway in Jaapia argillacea MUCL 33604

Class: Amino-acid degradation. Proteins placed by automatic annotation (unreviewed entries).

Other members. Genes: JAAARDRAFT_34179 (A0A067PUG0)
